Organism: Paraburkholderia eburnea. Proteins placed by automatic annotation (unreviewed entries).

Sub-pathway: S-adenosyl-L-methionine from L-methionine
Step 1 of 1: methionine adenosyltransferase (EC 2.5.1.6). Genes: metK (B0G62_101823, A0A2S4MNT6)
  L-methionine + ATP + H2O = S-adenosyl-L-methionine + phosphate + diphosphate [RHEA:21080]

Pathway: S-adenosyl-L-methionine biosynthesis (amino-acid biosynthesis) in Paraburkholderia eburnea.
